Chorismate biosynthesis in Flavipsychrobacter stenotrophus

Class: Metabolic intermediate biosynthesis. Proteins placed by automatic annotation (unreviewed entries).

Sub-pathway: chorismate from D-erythrose 4-phosphate and phosphoenolpyruvate
Step 3 of 7: 3-dehydroquinate dehydratase (EC 4.2.1.10). Genes: aroQ (CJD36_019430, A0A2S7SS91)
  3-dehydroquinate = 3-dehydroshikimate + H2O [RHEA:21096]
Step 5 of 7: shikimate kinase (EC 2.7.1.71). Genes: aroK (CJD36_018905, A0A2S7SQY7)
  shikimate + ATP = 3-phosphoshikimate + ADP + H(+) [RHEA:13121]
Step 6 of 7: 3-phosphoshikimate 1-carboxyvinyltransferase (EC 2.5.1.19). Genes: aroA (CJD36_004055, A0A2S7T251)
  3-phosphoshikimate + phosphoenolpyruvate = 5-O-(1-carboxyvinyl)-3-phosphoshikimate + phosphate [RHEA:21256]
Step 7 of 7: chorismate synthase (EC 4.2.3.5). Genes: aroC (CJD36_004060, A0A2S7T1X0)
  5-O-(1-carboxyvinyl)-3-phosphoshikimate = chorismate + phosphate [RHEA:21020]
